Fatty acid beta-oxidation in Catellatospora coxensis

Class: Lipid metabolism. Proteins placed by automatic annotation (unreviewed entries).

Member: 3-hydroxyacyl-CoA dehydrogenase (EC 1.1.1.35). Genes: Cco03nite_74420 (A0A8J3PBC1)
  a (3S)-3-hydroxyacyl-CoA + NAD(+) = a 3-oxoacyl-CoA + NADH + H(+) [RHEA:22432]
